Peptidoglycan degradation in Microbulbifer marinus

Class: Cell wall degradation. Proteins placed by automatic annotation (unreviewed entries).

Member. Genes: mpaA (SAMN05216562_0949, A0A1H3WLJ0)
  L-alanyl-gamma-D-glutamyl-meso-2,6-diaminopimelate + H2O = L-alanyl-D-glutamate + meso-2,6-diaminopimelate [RHEA:28398]
